One subsystem of 16bestgem Fragilariopsis cylindrus, a genome-scale metabolic model of Fragilariopsis cylindrus: 6 reactions and 16 genes.

reaction | equation | compartment | EC | gene rule | PMID
thiamine pyrophosphokinase | thiamine + ATP → H+ + thiamine diphosphate + AMP | cytosol | - | (FRACYDRAFT_186232) or (FRACYDRAFT_186707 and FRACYDRAFT_235751) or (FRACYDRAFT_195791 and FRACYDRAFT_246179 and FRACYDRAFT_223000 and FRACYDRAFT_255461 and FRACYDRAFT_246919) or (FRACYDRAFT_235751) or (FRACYDRAFT_160610) | -
Thiamin hydrolase | H2O + thiamine → H+ + 5-(2-hydroxyethyl)-4-methylthiazole + 4-amino-2-methyl-5-pyrimidinemethanol | cytosol | - | (FRACYDRAFT_153126 and FRACYDRAFT_161112) or (FRACYDRAFT_248593) or (FRACYDRAFT_249311) or (FRACYDRAFT_199067 and FRACYDRAFT_184738) | -
ATP:4-amino-5-hydroxymethyl-2-methylpyrimidine 5-phosphotransferase | ATP + 4-amino-2-methyl-5-pyrimidinemethanol → H+ + ADP + 4-amino-2-methyl-5-(phosphooxymethyl)pyrimidine | cytosol | - | (FRACYDRAFT_153126 and FRACYDRAFT_161112) or (FRACYDRAFT_199067 and FRACYDRAFT_184738) or (FRACYDRAFT_249311) | -
phosphomethylpyrimidine kinase | 4-amino-2-methyl-5-(phosphooxymethyl)pyrimidine + ATP → ADP + 4-amino-2-methyl-5-(diphosphooxymethyl)pyrimidine | cytosol | - | (FRACYDRAFT_153126 and FRACYDRAFT_161112) or (FRACYDRAFT_249311) or (FRACYDRAFT_199067 and FRACYDRAFT_184738) | -
thiamine monophosphate synthase | 4-methyl-5-(2-phosphooxyethyl)thiazole + 4-amino-2-methyl-5-(diphosphooxymethyl)pyrimidine + H+ → thiamine phosphate + diphosphate | cytosol | - | (FRACYDRAFT_153126 and FRACYDRAFT_161112) or (FRACYDRAFT_249311) | -
ATP:4-methyl-5-(2-hydroxyethyl)-thiazole 2-phosphotransferase | ATP + 5-(2-hydroxyethyl)-4-methylthiazole → H+ + ADP + 4-methyl-5-(2-phosphooxyethyl)thiazole | cytosol | - | FRACYDRAFT_269426 | -

Subsystem: thiamine salvage IV (yeast)